Organism: Eragrostis curvula
Source: MapMan bin assignment (PLAZA 5.0)

Genes assigned to this bin (3):
- EJB05_02219
- EJB05_29580
- EJB05_57037

MapMan bin: Protein homeostasis > ubiquitin-proteasome system > ubiquitin-fold protein conjugation > HUB conjugation > ubiquitin-fold protein (HUB)
Identifier: 19.2.2.4.1
Parent bin: Protein homeostasis > ubiquitin-proteasome system > ubiquitin-fold protein conjugation > HUB conjugation
